Glutamate metabolism in Actinopolymorpha alba DSM 45243
Subsystem of EMBL GEMs Actinopolymorpha alba DSM 45243, a genome-scale metabolic model of Actinopolymorpha alba DSM 45243. It holds 7 reactions and 8 genes.
The model file names no subsystems; reactions are grouped by the subsystem or pathway that their identifiers have in BiGG, VMH, KEGG or MetaCyc, so a group may be only a fragment of its pathway.

1. Glutaminase, EC 6.3.5.5
   L-Glutamine + H2O → L-Glutamate + Ammonium  (periplasm)
   Genes: WP_020573254.1

2. Glutamine synthetase, EC 6.3.1.2
   ATP + L-Glutamate + Ammonium → ADP + L-Glutamine + H+ + Phosphate  (cytosol)
   Genes: WP_026256946.1

3. Glutaminase, EC 6.3.5.5
   L-Glutamine + H2O → L-Glutamate + Ammonium  (cytosol)
   Genes: WP_020573254.1 or WP_020575089.1

4. Glutamate Decarboxylase, EC 4.1.1.15
   L-Glutamate + H+ → 4-Aminobutanoate + CO2  (cytosol)
   Genes: WP_051113945.1

5. Glutamate dehydrogenase  NAD, EC 1.4.1.4
   L-Glutamate + H2O + Nicotinamide adenine dinucleotide → 2-Oxoglutarate + H+ + Nicotinamide adenine dinucleotide - reduced + Ammonium  (cytosol)
   Genes: WP_040421999.1

6. Glutamate dehydrogenase (NADP), EC 1.4.1.4
   L-Glutamate + H2O + Nicotinamide adenine dinucleotide phosphate ⇌ 2-Oxoglutarate + H+ + Nicotinamide adenine dinucleotide phosphate - reduced + Ammonium  (cytosol)
   Genes: WP_020579089.1

7. Glutamate synthase (NADPH), EC 1.4.1.13
   2-Oxoglutarate + L-Glutamine + H+ + Nicotinamide adenine dinucleotide phosphate - reduced → 2 L-Glutamate + Nicotinamide adenine dinucleotide phosphate  (cytosol)
   Genes: WP_020573513.1 and WP_051113935.1

Genes: WP_026256946.1, WP_051113945.1, WP_040421999.1, WP_020579089.1, WP_020573254.1, WP_020575089.1, WP_020573513.1, WP_051113935.1